Organism: Aspergillus taichungensis. Proteins placed by automatic annotation (unreviewed entries).

Sub-pathway: glutathione from L-cysteine and L-glutamate
Step 1 of 2: glutamate--cysteine ligase (EC 6.3.2.2). Genes: BDW42DRAFT_160026 (A0A2J5I7C5)
  L-cysteine + L-glutamate + ATP = gamma-L-glutamyl-L-cysteine + ADP + phosphate + H(+) [RHEA:13285]
Step 2 of 2: glutathione synthase (EC 6.3.2.3). Genes: BDW42DRAFT_165329 (A0A2J5I022), BDW42DRAFT_183284 (A0A2J5I584)
  gamma-L-glutamyl-L-cysteine + glycine + ATP = glutathione + ADP + phosphate + H(+) [RHEA:13557]

Not placed at a step:
Other members. Genes: BDW42DRAFT_30526 (A0A2J5I4I0)

Pathway: glutathione biosynthesis (sulfur metabolism) in Aspergillus taichungensis.
